LPS lipid A biosynthesis in Bacillus tequilensis

Class: Bacterial outer membrane biogenesis. Proteins placed by automatic annotation (unreviewed entries).

Member: glucosamine-1-phosphate N-acetyltransferase (EC 2.3.1.157); UDP-N-acetylglucosamine diphosphorylase (EC 2.7.7.23). Genes: glmU (G4P54_00310, A0A6H0WD24)
  alpha-D-glucosamine 1-phosphate + acetyl-CoA = N-acetyl-alpha-D-glucosamine 1-phosphate + CoA + H(+) [RHEA:13725]
  N-acetyl-alpha-D-glucosamine 1-phosphate + UTP + H(+) = UDP-N-acetyl-alpha-D-glucosamine + diphosphate [RHEA:13509]
